MapMan bin: RNA processing > pre-mRNA splicing > U2-type-intron-specific major spliceosome > U1 small nuclear ribonucleoprotein particle (snRNP) > accessory protein activities > pre-mRNA-processing protein (LUC7)
Species: Triticum aestivum
Database: MapMan bin assignment (PLAZA 5.0)
Identifier: 16.2.1.1.5.2
Parent bin: RNA processing > pre-mRNA splicing > U2-type-intron-specific major spliceosome > U1 small nuclear ribonucleoprotein particle (snRNP) > accessory protein activities

Genes assigned to this bin (9):
- LOC123144763 (putative RNA-binding protein Luc7-like 2)
- LOC123155675 (luc7-like protein 3)
- LOC123087670 (putative RNA-binding protein Luc7-like 2)
- LOC123114268 (putative RNA-binding protein Luc7-like 2)
- LOC123124010 (luc7-like protein 3)
- LOC123127660 (protein LUC7)
- LOC123114517 (luc7-like protein 3)
- LOC780655 (putative RNA-binding protein Luc7-like 2)
- LOC123137416 (putative RNA-binding protein Luc7-like 2)
